# Nutrient uptake > transition metal homeostasis > transport > molybdate transporter (MOT)

Organism: Spirodela polyrhiza
Source: MapMan bin assignment (MapMan store resource 545)

Genes assigned to this bin (2):
- spipo21g0013600
- spipo21g0008300

Identifier: 25.4.4.13
Parent bin: Nutrient uptake > transition metal homeostasis > transport
